Glutathione biosynthesis in Larimichthys crocea

Class: Sulfur metabolism. Proteins placed by automatic annotation (unreviewed entries).

Sub-pathway: glutathione from L-cysteine and L-glutamate
Step 1 of 2: glutamate--cysteine ligase (EC 6.3.2.2). Genes: D5F01_LYC21120 (A0A6G0HMT4), D5F01_LYC21119 (A0A6G0HNB7)
  L-cysteine + L-glutamate + ATP = gamma-L-glutamyl-L-cysteine + ADP + phosphate + H(+) [RHEA:13285]
Step 2 of 2: glutathione synthase (EC 6.3.2.3). Genes: D5F01_LYC08208 (A0A0F8AXM3), D5F01_LYC08207 (A0A6G0INK8)
  gamma-L-glutamyl-L-cysteine + glycine + ATP = glutathione + ADP + phosphate + H(+) [RHEA:13557]
  gamma-L-glutamyl-(2S)-2-aminobutanoate + glycine + ATP = ophthalmate + ADP + phosphate + H(+) [RHEA:72075]

Not placed at a step:
Other members. Genes: D5F01_LYC07151 (A0A6G0ISE6)
